Heme O biosynthesis in Photorhabdus hindustanensis

Class: Porphyrin-containing compound metabolism. Proteins placed by automatic annotation (unreviewed entries).

Sub-pathway: heme O from protoheme
Step 1 of 1: heme o synthase (EC 2.5.1.141). Genes: cyoE (C6H66_00200, A0A2S8Q9N6)
  heme b + (2E,6E)-farnesyl diphosphate + H2O = Fe(II)-heme o + diphosphate [RHEA:28070]
